N-acetylneuraminate degradation in Planococcus halocryophilus

Class: Amino-sugar metabolism. Proteins placed by automatic annotation (unreviewed entries).

Sub-pathway: D-fructose 6-phosphate from N-acetylneuraminate
Step 1 of 5: N-acetylneuraminate lyase (EC 4.1.3.3). Genes: nanA (BBI08_11340, A0A1C7DSQ1)
  aceneuramate = aldehydo-N-acetyl-D-mannosamine + pyruvate [RHEA:23296]
Step 3 of 5: N-acylglucosamine-6-phosphate 2-epimerase (EC 5.1.3.9). Genes: nanE (BBI08_11345, A0A1C7DSW7)
  an N-acyl-D-glucosamine 6-phosphate = an N-acyl-D-mannosamine 6-phosphate [RHEA:23932]
Step 5 of 5: glucosamine-6-phosphate deaminase (EC 3.5.99.6). Genes: nagB (BBI08_15510, A0A1C7DV23)
  alpha-D-glucosamine 6-phosphate + H2O = beta-D-fructose 6-phosphate + NH4(+) [RHEA:12172]
